Pathway: Teichoic acid biosynthesis - Usitatibacter rugosus
KEGG pathway uru00552
Organism: Usitatibacter rugosus (Prokaryotes > Bacteria > Betaproteobacteria > Usitatibacter)
Projected from a reference pathway through KEGG orthologs, so not all of it need apply to this organism.
Class: Metabolism > Glycan biosynthesis and metabolism

Teichoic acids (TAs) are a class of cell surface glycopolymers found in the cell wall of Gram-positive bacteria. They are anionic polymers consisting of glycerol phosphate (GroP) or ribitol phosphate (RboP) repeat units linked by phosphodiester bonds. There are two types of teichoic acids: wall teichoic acid (WTA), which is attached to peptidoglycan by a disaccharide linkage unit, and lipoteichoic acid (LTA), which is attached to the plasma membrane by the Glc-DAG anchor. The repat units of both WTA and LTA may further be modified by glycosyl residues and/or D-alanine esters, generating structural variations.

## Reactions
- di-trans,poly-cis-Undecaprenyl diphosphate => di-trans,poly-cis-Undecaprenyl phosphate. di-trans,poly-cis-Undecaprenyl diphosphate + H2O <=> di-trans,poly-cis-Undecaprenyl phosphate + Orthophosphate (R05627, EC 3.6.1.27). Catalysed by undecaprenyl-diphosphatase: uppP (DSM104443_00047).
- UDP-N-acetyl-D-glucosamine + di-trans,poly-cis-Undecaprenyl phosphate => N-Acetyl-alpha-D-glucosaminyl-diphospho-ditrans,octacis-undecaprenol. UDP-N-acetyl-D-glucosamine + di-trans,poly-cis-Undecaprenyl phosphate <=> N-Acetyl-alpha-D-glucosaminyl-diphospho-ditrans,octacis-undecaprenol + UMP (R12859, EC 2.7.8.33). Catalysed by UDP-GlcNAc:undecaprenyl-phosphate/decaprenyl-phosphate GlcNAc-1-phosphate transferase: wecA_1 (DSM104443_02812).

## Compounds on the reference map, across all species
UDP-N-acetyl-alpha-D-glucosamine; Choline; D-Alanine; CDP-choline; Phosphatidylglycerol; CDP-glycerol; Choline phosphate; 1,2-Diacyl-sn-glycerol; CDP-ribitol; di-trans,poly-cis-Undecaprenyl diphosphate; UDP-2-acetamido-4-dehydro-2,6-dideoxyglucose; di-trans,poly-cis-Undecaprenyl phosphate; N-Acetyl-beta-D-mannosaminyl-(1->4)-N-acetyl-alpha-D-glucosaminyl-diphospho-ditrans,octacis-undecaprenol; UDP-D-glucose; UDP-D-galactose; UDP-N-acetyl-D-glucosamine; UDP-N-acetyl-D-galactosamine; UDP-N-acetyl-D-mannosamine; beta-GlcNAc-P-undecaprenol; N-Acetyl-alpha-D-glucosaminyl-diphospho-ditrans,octacis-undecaprenol; 4-O-[(2R)-1-Glycerophospho]-N-acetyl-beta-D-mannosaminyl-(1->4)-N-acetyl-alpha-D-glucosaminyl-diphospho-ditrans,octacis-undecaprenol; PolyGroP-WTA; alpha-Glycosylated WTA; Und-PP-GlcNAc-ManNAc-GroP-RboP; PolyRboP-WTA; beta-Glycosylated WTA; (Ala)1 (Glc)1 (GlcNAc)1 (Gro)1 (ManNAc)1 (Rib-ol)2 (*)1 (P)3 (PP-Und)1; (GlcNAc)1 (Gro)2 (ManNAc)1 (P)2 (PP-Und)1; (GlcNAc)1 (Gro)2 (ManNAc)1 (Rib-ol)1 (*)1 (P)3 (PP-Und)1; alpha-O-GlcNAcylated WTA; (Ala)1 (GlcNAc)2 (Gro)2 (ManNAc)1 (Rib-ol)1 (*)1 (P)3 (PP-Und)1; beta-O-GlcNAcylated WTA; (Ala)1 (GlcNAc)2 (Gro)2 (ManNAc)1 (Rib-ol)1 (*)1 (P)3 (PP-Und)1; (GlcNAc)2 (Gro)2 (ManNAc)1 (Rib-ol)1 (*)1 (P)3 (PP-Und)1; (Ala)1 (GlcNAc)2 (Gro)2 (ManNAc)1 (Rib-ol)1 (*)1 (P)3 (PP-Und)1; (Ala)1 (Glc)1 (GlcNAc)1 (Gro)2 (ManNAc)1 (*)1 (P)2 (PP-Und)1; beta-Glc-DAG; Glc2-DAG; GroP-Glc2DAG; Polyglycerolphosphate lipoteichoic acid; (DAG)1 (Glc)2 (GlcNAc)1 (Gro)2 (*)1 (P)2; (Ala)1 (DAG)1 (Glc)2 (GlcNAc)1 (Gro)2 (*)1 (P)2; alpha-Glc-DAG; GalGlc-DAG; GroP-Gal-Glc-DAG; Polyglycerolphosphate lipoteichoic acid; Und-P-Gal; (DAG)1 (Gal)2 (Glc)1 (Gro)2 (*)1 (P)2; (Ala)1 (DAG)1 (Gal)2 (Glc)1 (Gro)2 (*)1 (P)2; UDP-AATGal; (FucNAc4N)1 (PP-Und)1; (FucNAc4N)1 (Glc)1 (PP-Und)1; (FucNAc4N)1 (Glc)1 (Rib-ol)1 (P)1 (PP-Und)1; (FucNAc4N)1 (GalNAc)1 (Glc)1 (Rib-ol)1 (P)1 (PP-Und)1; (FucNAc4N)1 (GalNAc)2 (Glc)1 (Rib-ol)1 (P)1 (PP-Und)1; (Cho)1 (FucNAc4N)1 (GalNAc)2 (Glc)1 (Rib-ol)1 (P)2 (PP-Und)1; (Cho)2 (FucNAc4N)1 (GalNAc)2 (Glc)1 (Rib-ol)1 (P)3 (PP-Und)1; (Cho)4 (FucNAc4N)2 (GalNAc)4 (Glc)2 (Rib-ol)2 (*)1 (P)6 (PP-Und)1; (Cho)4 (DAG)1 (FucNAc4N)2 (GalNAc)4 (Glc)3 (Rib-ol)2 (*)1 (P)6

## Related pathways
- Glycerolipid metabolism; Terpenoid backbone biosynthesis
